Glycerophospholipid metabolism in Ureibacillus acetophenoni

Class: Membrane lipid metabolism. Proteins placed by automatic annotation (unreviewed entries).

Member: glycerol-3-phosphate dehydrogenase [NAD(P)(+)] (EC 1.1.1.94); glycerol-3-phosphate dehydrogenase (NAD(+)) (EC 1.1.1.8). Genes: gpsA (SAMN05877842_103339, A0A285U764)
  sn-glycerol 3-phosphate + NAD(+) = dihydroxyacetone phosphate + NADH + H(+) [RHEA:11092]
  sn-glycerol 3-phosphate + NADP(+) = dihydroxyacetone phosphate + NADPH + H(+) [RHEA:11096]
Member: heptaprenylglyceryl phosphate synthase (EC 2.5.1.n9). Genes: pcrB (SAMN05877842_10827, A0A285UF76)
  sn-glycerol 1-phosphate + all-trans-heptaprenyl diphosphate = 3-heptaprenyl-sn-glycero-1-phosphate + diphosphate [RHEA:33495]
